# Protein modification > targeting peptide maturation > plastid > plastidic signal peptidase (PLSP/TPP)

Organism: Setaria italica
Source: MapMan bin assignment (PLAZA 5.0)

Genes assigned to this bin (4):
- Seita.1G008600
- Seita.2G226800
- Seita.3G001100
- Seita.9G079400

Identifier: 18.11.3.4
Parent bin: Protein modification > targeting peptide maturation > plastid
